Target: COBLL1
Organism: Homo sapiens
Evidence: text mining, prediction, high-throughput screens or automatic expansion of pathway diagrams; not curated as such by hand
Identifier: Q53SF7
Protein name: Cordon-bleu protein-like 1

Text-mined or predicted regulation:
- AR (Androgen receptor) regulates transcription of COBLL1 [HTRIdb, ReMap, DoRothEA confidence D; PMID 20610535]
- FOXA1 (Hepatocyte nuclear factor 3-alpha) regulates transcription of COBLL1 [PAZAR, DoRothEA confidence D; PMID 21572391]
- Transcription factors without a cited paper, each regulates transcription of COBLL1: ARID2, FOSL2, FOXA2, FOXP1, GATA6, HBP1, HNF1B, MYBL2, NR1H2, OTX2, RXRA, SMAD4, SOX9, TP63, ZNF175 [ReMap, DoRothEA confidence D]; CEBPA [HOCOMOCO, JASPAR, PAZAR, DoRothEA confidence C]; CTCF, EGR1, GATA2, GATA3, HNF4A, SOX2, STAT1, TAL1, TFAP2C, TP53 [PAZAR, DoRothEA confidence D]